Phospholipid metabolism in Pterocles burchelli

Class: Lipid metabolism. Proteins placed by automatic annotation (unreviewed entries).

Other members. Genes: Plpp5 (PTEBUR_R01704, A0A7K5YCN3), Plpp4 (PTEBUR_R05219, A0A7K5YGV0), Lpcat1 (PTEBUR_R10967, A0A7K5YKK3), Plpp1 (PTEBUR_R14431, A0A7K5Z454)
